# Ascorbate and aldarate metabolism - Ewingella americana
KEGG pathway eame00053
Organism: Ewingella americana (Prokaryotes > Bacteria > Enterobacteria > Ewingella)
The steps and any description are KEGG's general ones. This genome's genes are matched to them by orthology.
Class: Metabolism > Carbohydrate metabolism

Ascorbate degradation, ascorbate => D-xylulose-5P (module M00550, complete in this genome)
Step 1: Ascorbate => L-Ascorbate 6-phosphate. Protein N(pi)-phospho-L-histidine + Ascorbate <=> Protein histidine + L-Ascorbate 6-phosphate (R07671, EC 2.7.1.194). Catalysed by ascorbate PTS system EIIA or EIIAB component: ulaC (GXP68_00935), GXP68_06620; ascorbate PTS system EIIB component: ulaB (GXP68_00930), GXP68_06625; ascorbate PTS system EIIC component: ulaA (GXP68_00925), GXP68_06630.
Step 2: L-Ascorbate 6-phosphate => 3-Dehydro-L-gulonate 6-phosphate. L-Ascorbate 6-phosphate + H2O <=> 3-Dehydro-L-gulonate 6-phosphate (R07677, EC 3.1.1.-). Catalysed by L-ascorbate 6-phosphate lactonase: ulaG (GXP68_00920).
Step 3: 3-Dehydro-L-gulonate 6-phosphate => L-Xylulose 5-phosphate. 3-Dehydro-L-gulonate 6-phosphate + H+ <=> L-Xylulose 5-phosphate + CO2 (R07125, EC 4.1.1.85). Catalysed by 3-dehydro-L-gulonate-6-phosphate decarboxylase: GXP68_00940.
Step 4: L-Xylulose 5-phosphate => L-Ribulose 5-phosphate. L-Ribulose 5-phosphate <=> L-Xylulose 5-phosphate (R03244, EC 5.1.3.22). Catalysed by L-ribulose-5-phosphate 3-epimerase: GXP68_00945.
Step 5: L-Ribulose 5-phosphate <=> D-Xylulose 5-phosphate (R05850, EC 5.1.3.4). Catalysed by L-ribulose-5-phosphate 4-epimerase: GXP68_00950.

UDP-GlcA/GalA biosynthesis, UDP-Glc => UDP-GlcA => UDP-GalA (module M00999, complete in this genome)
Step 1: UDP-glucose => UDP-glucuronate. UDP-glucose + H2O + 2 NAD+ <=> UDP-glucuronate + 2 NADH + 2 H+ (R00286, EC 1.1.1.22). Catalysed by UDPglucose 6-dehydrogenase: GXP68_08760.
Step 2: UDP-glucuronate <=> UDP-D-galacturonate (R01385, EC 5.1.3.6). Catalysed by UDP-glucuronate 4-epimerase: GXP68_08765.

Further reactions
  L-Galactose => L-Galactono-1,4-lactone. L-Galactose + NAD+ <=> L-Galactono-1,4-lactone + NADH + H+ (R07675, EC 1.1.1.122). Catalysed by D-threo-aldose 1-dehydrogenase: GXP68_22405.
  D-Glucuronolactone <=> D-Glucarate. D-Glucuronolactone + NAD+ + 2 H2O <=> D-Glucarate + NADH + H+ (R02957, EC 1.2.1.3). Catalysed by aldehyde dehydrogenase (NAD+): GXP68_16080, GXP68_01935.
  2,5-Dioxopentanoate <=> 2-Oxoglutarate. 2,5-Dioxopentanoate + NADP+ + H2O <=> 2-Oxoglutarate + NADPH + H+ (R00264, EC 1.2.1.3). Catalysed by aldehyde dehydrogenase (NAD+): GXP68_16080, GXP68_01935.

Compounds on the reference map, across all species
Pyruvate; 2-Oxoglutarate; UDP-glucose; Ascorbate; GDP-mannose; myo-Inositol; UDP-glucuronate; D-Glucuronate; D-Arabinose; D-Xylulose 5-phosphate; L-Arabinose; D-Galacturonate; 2,5-Dioxopentanoate; L-Arabinonate; D-Tagaturonate; UDP-D-galacturonate; 3-Dehydro-L-gulonate; D-Arabinono-1,4-lactone; 5-Dehydro-4-deoxy-D-glucarate; 2-Dehydro-3-deoxy-L-arabinonate; L-Gulonate; D-Glucarate; D-Arabinonate; D-Galactarate; L-Gulono-1,4-lactone; Monodehydroascorbate; L-Ribulose 5-phosphate; L-Arabinono-1,4-lactone; L-Galactono-1,4-lactone; 2-Hydroxy-3-oxopropanoate; Threonate; L-Galactose; GDP-L-galactose; D-Glucuronolactone; beta-D-Glucuronoside; 3-Dehydro-L-threonate; L-xylo-Hexulonolactone; L-Xylulose 5-phosphate; 2-Dehydro-3-deoxy-D-xylonate; 2-Dehydro-3-deoxy-D-glucarate; 1-Phospho-alpha-D-galacturonate; (4R,5S)-4,5,6-Trihydroxy-2,3-dioxohexanoate; D-Glucuronate 1-phosphate; L-Xylonate; L-Lyxonate; Dehydroascorbate; Dehydro-D-arabinono-1,4-lactone; 3-Dehydro-L-gulonate 6-phosphate; L-Gulose; L-Gulose 1-phosphate; GDP-L-gulose; beta-L-Galactose 1-phosphate; L-Galactonate; L-Ascorbate 6-phosphate; D-Galactaro-1,5-lactone; D-Galactaro-1,4-lactone; L-Galactono-1,5-lactone

Modules complete in this genome
  Ascorbate degradation, ascorbate => D-xylulose-5P (M00550)
  UDP-GlcA/GalA biosynthesis, UDP-Glc => UDP-GlcA => UDP-GalA (M00999)

Related pathways
  Citrate cycle (TCA cycle); Pentose and glucuronate interconversions; Fructose and mannose metabolism; Amino sugar and nucleotide sugar metabolism; Glyoxylate and dicarboxylate metabolism
